A KEGG organism pathway
Organism: Granulicatella adiacens (Prokaryotes > Bacteria > Bacilli > Granulicatella)
The steps and any description are KEGG's general ones. This genome's genes are matched to them by orthology.
Only part of this genome's gene assignments is listed here.

[Reactions]
  Ammonia => L-Glutamine. ATP + L-Glutamate + Ammonia <=> ADP + Orthophosphate + L-Glutamine (R00253, EC 6.3.1.2). Catalysed by glutamine synthetase: glnA (K8O88_06520).

This pathway is Nitrogen metabolism - Granulicatella adiacens.
KEGG pathway gad00910
Class: Metabolism > Energy metabolism
